Pathway: Lysine biosynthesis - Candidatus Thiodictyon syntrophicum
KEGG pathway tsy00300
Organism: Candidatus Thiodictyon syntrophicum (Prokaryotes > Bacteria > other Gammaproteobacteria > Thiodictyon)
Derived from the reference map by orthology, which does not show that the pathway is active here.
Only part of this genome's gene assignments is listed here.
Class: Metabolism > Amino acid metabolism

[Lysine biosynthesis, succinyl-DAP pathway, aspartate => lysine (module M00016, complete in this genome)]
1. L-Aspartate => 4-Phospho-L-aspartate. ATP + L-Aspartate <=> ADP + 4-Phospho-L-aspartate (R00480, EC 2.7.2.4). Catalysed by aspartate kinase: THSYN_27800.
2. 4-Phospho-L-aspartate => L-Aspartate 4-semialdehyde. L-Aspartate 4-semialdehyde + Orthophosphate + NADP+ <=> 4-Phospho-L-aspartate + NADPH + H+ (R02291, EC 1.2.1.11). Catalysed by aspartate-semialdehyde dehydrogenase: THSYN_10800.
3. L-Aspartate 4-semialdehyde => (2S,4S)-4-Hydroxy-2,3,4,5-tetrahydrodipicolinate. L-Aspartate 4-semialdehyde + Pyruvate <=> (2S,4S)-4-Hydroxy-2,3,4,5-tetrahydrodipicolinate + H2O (R10147, EC 4.3.3.7). Catalysed by 4-hydroxy-tetrahydrodipicolinate synthase: THSYN_24405.
4. (2S,4S)-4-Hydroxy-2,3,4,5-tetrahydrodipicolinate => 2,3,4,5-Tetrahydrodipicolinate. 2,3,4,5-Tetrahydrodipicolinate + NAD+ + H2O <=> (2S,4S)-4-Hydroxy-2,3,4,5-tetrahydrodipicolinate + NADH + H+ (R04198, EC 1.17.1.8). Catalysed by 4-hydroxy-tetrahydrodipicolinate reductase: THSYN_07995. Alternatively: 2,3,4,5-Tetrahydrodipicolinate + NADP+ + H2O <=> (2S,4S)-4-Hydroxy-2,3,4,5-tetrahydrodipicolinate + NADPH + H+ (R04199, EC 1.17.1.8). Catalysed by 4-hydroxy-tetrahydrodipicolinate reductase: THSYN_07995.
5. 2,3,4,5-Tetrahydrodipicolinate => N-Succinyl-2-L-amino-6-oxoheptanedioate. Succinyl-CoA + 2,3,4,5-Tetrahydrodipicolinate + H2O <=> CoA + N-Succinyl-2-L-amino-6-oxoheptanedioate (R04365, EC 2.3.1.117). Catalysed by 2,3,4,5-tetrahydropyridine-2,6-dicarboxylate N-succinyltransferase: THSYN_10580.
6. N-Succinyl-2-L-amino-6-oxoheptanedioate <=> N-Succinyl-LL-2,6-diaminoheptanedioate. N-Succinyl-LL-2,6-diaminoheptanedioate + 2-Oxoglutarate <=> N-Succinyl-2-L-amino-6-oxoheptanedioate + L-Glutamate (R04475, EC 2.6.1.17). Catalysed by acetylornithine/N-succinyldiaminopimelate aminotransferase: THSYN_06100; N-succinyldiaminopimelate aminotransferase: THSYN_10585.
7. N-Succinyl-LL-2,6-diaminoheptanedioate => LL-2,6-Diaminoheptanedioate. N-Succinyl-LL-2,6-diaminoheptanedioate + H2O <=> Succinate + LL-2,6-Diaminoheptanedioate (R02734, EC 3.5.1.18). Catalysed by succinyl-diaminopimelate desuccinylase: THSYN_10570.
8. LL-2,6-Diaminoheptanedioate <=> meso-2,6-Diaminoheptanedioate (R02735, EC 5.1.1.7). Catalysed by diaminopimelate epimerase: THSYN_02545.
9. meso-2,6-Diaminoheptanedioate => L-Lysine. meso-2,6-Diaminoheptanedioate <=> L-Lysine + CO2 (R00451, EC 4.1.1.20). Catalysed by diaminopimelate decarboxylase: THSYN_02535.

[Further reactions]
* meso-2,6-Diaminoheptanedioate => UDP-N-acetylmuramoyl-L-alanyl-gamma-D-glutamyl-meso-2,6-diaminopimelate. ATP + UDP-N-acetylmuramoyl-L-alanyl-D-glutamate + meso-2,6-Diaminoheptanedioate <=> ADP + Orthophosphate + UDP-N-acetylmuramoyl-L-alanyl-gamma-D-glutamyl-meso-2,6-diaminopimelate (R02788, EC 6.3.2.13). Catalysed by UDP-N-acetylmuramoyl-L-alanyl-D-glutamate--2,6-diaminopimelate ligase: THSYN_04065.
* UDP-N-acetylmuramoyl-L-alanyl-gamma-D-glutamyl-meso-2,6-diaminopimelate => UDP-N-acetylmuramoyl-L-alanyl-D-glutamyl-6-carboxy-L-lysyl-D-alanyl-D-alanine. ATP + UDP-N-acetylmuramoyl-L-alanyl-gamma-D-glutamyl-meso-2,6-diaminopimelate + D-Alanyl-D-alanine <=> ADP + Orthophosphate + UDP-N-acetylmuramoyl-L-alanyl-D-glutamyl-6-carboxy-L-lysyl-D-alanyl-D-alanine (R04617, EC 6.3.2.10). Catalysed by UDP-N-acetylmuramoyl-tripeptide--D-alanyl-D-alanine ligase: THSYN_03495.
* L-Homoserine <=> L-Aspartate 4-semialdehyde. L-Homoserine + NAD+ <=> L-Aspartate 4-semialdehyde + NADH + H+ (R01773, EC 1.1.1.3). Catalysed by homoserine dehydrogenase: THSYN_19380.
* L-Homoserine <=> L-Aspartate 4-semialdehyde. L-Homoserine + NADP+ <=> L-Aspartate 4-semialdehyde + NADPH + H+ (R01775, EC 1.1.1.3). Catalysed by homoserine dehydrogenase: THSYN_19380.

[Modules complete in this genome]
* Lysine biosynthesis, succinyl-DAP pathway, aspartate => lysine (M00016)
